Coenzyme A biosynthesis in Neorhizobium alkalisoli

Class: Cofactor biosynthesis. Proteins placed by automatic annotation (unreviewed entries).

Sub-pathway: CoA from (R)-pantothenate
Step 1 of 5: pantothenate kinase (EC 2.7.1.33). Genes: coaA (FHW37_113104, A0A561Q8G4)
  (R)-pantothenate + ATP = (R)-4'-phosphopantothenate + ADP + H(+) [RHEA:16373]
Step 3 of 5: phosphopantothenoylcysteine decarboxylase (EC 4.1.1.36); phosphopantothenate--cysteine ligase (CTP) (EC 6.3.2.5). Genes: coaBC (FHW37_104314, A0A561QRN3)
  N-[(R)-4-phosphopantothenoyl]-L-cysteine + H(+) = (R)-4'-phosphopantetheine + CO2 [RHEA:16793]
  (R)-4'-phosphopantothenate + L-cysteine + CTP = N-[(R)-4-phosphopantothenoyl]-L-cysteine + CMP + diphosphate + H(+) [RHEA:19397]
Step 4 of 5: pantetheine-phosphate adenylyltransferase (EC 2.7.7.3). Genes: coaD (FHW37_10332, A0A561QUZ2)
  (R)-4'-phosphopantetheine + ATP + H(+) = 3'-dephospho-CoA + diphosphate [RHEA:19801]
Step 5 of 5: dephospho-CoA kinase (EC 2.7.1.24). Genes: coaE (FHW37_11370, A0A561Q8G7)
  3'-dephospho-CoA + ATP = ADP + CoA + H(+) [RHEA:18245]
